Coenzyme metabolism > NAD/NADP biosynthesis > Preiss-Handler salvage pathway
Oryza sativa Kitaake, MapMan bin assignment (PLAZA 5.0)

Identifier: 7.9.2
Parent bin: Coenzyme metabolism > NAD/NADP biosynthesis
Child terms with annotated genes: Coenzyme metabolism > NAD/NADP biosynthesis > Preiss-Handler salvage pathway > nicotinamidase (NIC) (2); Coenzyme metabolism > NAD/NADP biosynthesis > Preiss-Handler salvage pathway > nicotinate phosphoribosyltransferase (NAPRT) (2)

Coenzyme metabolism > NAD/NADP biosynthesis > Preiss-Handler salvage pathway > nicotinamidase (NIC) (2):
- OsKitaake02g240300
- OsKitaake04g201900

Coenzyme metabolism > NAD/NADP biosynthesis > Preiss-Handler salvage pathway > nicotinate phosphoribosyltransferase (NAPRT) (2):
- OsKitaake03g406100
- OsKitaake04g131500
